MapMan bin: Cell cycle organisation > organellar DNA replication > genome stability maintenance > DNA translocase (RecG)
Species: Petunia axillaris
Database: MapMan bin assignment (PLAZA 5.0)
Identifier: 13.5.8.2
Parent bin: Cell cycle organisation > organellar DNA replication > genome stability maintenance

Genes assigned to this bin (1):
- Peaxi162Scf00159g00079
